Chromatin organisation > nucleosome remodeling > other chromatin remodeling activities > SMARCAL1-like group > chromatin remodeling factor (SMARCAL1)
Setaria italica, MapMan bin assignment (PLAZA 5.0)

Identifier: 12.4.8.4.1
Parent bin: Chromatin organisation > nucleosome remodeling > other chromatin remodeling activities > SMARCAL1-like group

Genes assigned to this bin (2):
- Seita.2G405000
- Seita.2G378100
